# Glycine, serine and threonine metabolism - Apium graveolens (celery)
KEGG pathway agrv00260
Organism: Apium graveolens (celery) (Eukaryotes > Plants > Eudicots > Parsley family)
Genes are placed on KEGG's reference pathway by orthology. The organism may not use every step.
Only part of this genome's gene assignments is listed here.
Class: Metabolism > Amino acid metabolism

Threonine biosynthesis, aspartate => homoserine => threonine (module M00018, partly present):
1) L-Aspartate => 4-Phospho-L-aspartate. ATP + L-Aspartate <=> ADP + 4-Phospho-L-aspartate (R00480, EC 2.7.2.4). Catalysed by aspartate kinase: 141712964; bifunctional aspartokinase / homoserine dehydrogenase 1: 141671052.
2) 4-Phospho-L-aspartate => L-Aspartate 4-semialdehyde. L-Aspartate 4-semialdehyde + Orthophosphate + NADP+ <=> 4-Phospho-L-aspartate + NADPH + H+ (R02291, EC 1.2.1.11). Catalysed by aspartate-semialdehyde dehydrogenase: 141684711.
3) L-Aspartate 4-semialdehyde <=> L-Homoserine. L-Homoserine + NAD+ <=> L-Aspartate 4-semialdehyde + NADH + H+ (R01773, EC 1.1.1.3). Catalysed by bifunctional aspartokinase / homoserine dehydrogenase 1: 141671052. Alternatively: L-Homoserine + NADP+ <=> L-Aspartate 4-semialdehyde + NADPH + H+ (R01775, EC 1.1.1.3). Catalysed by bifunctional aspartokinase / homoserine dehydrogenase 1: 141671052.
4) L-Homoserine => O-Phospho-L-homoserine. ATP + L-Homoserine <=> ADP + O-Phospho-L-homoserine (R01771, EC 2.7.1.39). Catalysed by homoserine kinase: 141698193.
5) O-Phospho-L-homoserine => L-Threonine. Reaction R01466.

Serine biosynthesis, glycerate-3P => serine (module M00020, partly present):
1) 3-Phospho-D-glycerate <=> 3-Phosphonooxypyruvate. Reaction R01513.
2) 3-Phosphonooxypyruvate <=> O-Phospho-L-serine. O-Phospho-L-serine + 2-Oxoglutarate <=> 3-Phosphonooxypyruvate + L-Glutamate (R04173, EC 2.6.1.52). Catalysed by phosphoserine aminotransferase: 141674964.
3) O-Phospho-L-serine => L-Serine. O-Phospho-L-serine + H2O <=> L-Serine + Orthophosphate (R00582, EC 3.1.3.3). Catalysed by phosphoserine phosphatase: 141668674.

Further reactions:
* Sarcosine => Glycine. Sarcosine + H2O + Oxygen <=> Glycine + Formaldehyde + Hydrogen peroxide (R00610, EC 1.5.3.1). Catalysed by sarcosine oxidase / L-pipecolate oxidase: 141687531.
* Betaine aldehyde => Betaine. Betaine aldehyde + NAD+ + H2O <=> Betaine + NADH + 2 H+ (R02565, EC 1.2.1.8). Catalysed by betaine-aldehyde dehydrogenase: 141699676; aldehyde dehydrogenase family 7 member A1: 141683373.
* Betaine aldehyde => Betaine. Betaine aldehyde + NADP+ + H2O <=> Betaine + NADPH + 2 H+ (R02566, EC 1.2.1.8). Catalysed by betaine-aldehyde dehydrogenase: 141699676; aldehyde dehydrogenase family 7 member A1: 141683373.
* [Protein]-S8-aminomethyldihydrolipoyllysine + Tetrahydrofolate <=> Dihydrolipoylprotein + 5,10-Methylenetetrahydrofolate + Ammonia (R04125, EC 2.1.2.10). Catalysed by glycine cleavage system T protein (aminomethyltransferase): 141664122.
* L-Serine <=> D-Serine (R00589, EC 5.1.1.18). Catalysed by serine racemase: 141683450.
* L-Serine => L-Tryptophan. L-Serine + Indoleglycerol phosphate <=> L-Tryptophan + D-Glyceraldehyde 3-phosphate + H2O (R02722, EC 4.2.1.20). Catalysed by tryptophan synthase alpha chain: 141684090; tryptophan synthase beta chain: 141667767.
* D-Glycerate <=> Hydroxypyruvate. D-Glycerate + NAD+ <=> Hydroxypyruvate + NADH + H+ (R01388, EC 1.1.1.29). Catalysed by glycerate dehydrogenase: 141702252.
* D-Glycerate => 3-Phospho-D-glycerate. ATP + D-Glycerate <=> ADP + 3-Phospho-D-glycerate (R01514, EC 2.7.1.31). Catalysed by D-glycerate 3-kinase: 141723825.
